EMBL GEMs Thiomicrospira microaerophila ASL8 2: Transport, Inner Membrane
Organism: Thiomicrospira microaerophila ASL8 2
93 reactions and 19 genes.
The model file names no subsystems; reactions are grouped by the subsystem or pathway that their identifiers have in BiGG, VMH, KEGG or MetaCyc, so a group may be only a fragment of its pathway.

1. 2-Acyl-sn-glycero-3-phosphoethanolamine (n-C12:0) transporter via facilitated diffusion (periplasm)
   2-Acyl-sn-glycero-3-phosphoethanolamine (n-C12:0) [periplasm] => 2-Acyl-sn-glycero-3-phosphoethanolamine (n-C12:0) [cytosol]

2. 2-Acyl-sn-glycero-3-phosphoethanolamine (n-C14:0) transporter via facilitated diffusion (periplasm)
   2-Acyl-sn-glycero-3-phosphoethanolamine (n-C14:0) [periplasm] => 2-Acyl-sn-glycero-3-phosphoethanolamine (n-C14:0) [cytosol]

3. 2-Acyl-sn-glycero-3-phosphoethanolamine (n-C14:1) transporter via facilitated diffusion (periplasm)
   2-Acyl-sn-glycero-3-phosphoethanolamine (n-C14:1) [periplasm] => 2-Acyl-sn-glycero-3-phosphoethanolamine (n-C14:1) [cytosol]

4. 2-Acyl-sn-glycero-3-phosphoethanolamine (n-C16:1) transporter via facilitated diffusion (periplasm)
   2-Acyl-sn-glycero-3-phosphoethanolamine (n-C16:1) [periplasm] => 2-Acyl-sn-glycero-3-phosphoethanolamine (n-C16:1) [cytosol]

5. 2-Acyl-sn-glycero-3-phosphoethanolamine (n-C18:1) transporter via facilitated diffusion (periplasm)
   2-Acyl-sn-glycero-3-phosphoethanolamine (n-C18:1) [periplasm] => 2-Acyl-sn-glycero-3-phosphoethanolamine (n-C18:1) [cytosol]

6. 2-Acyl-sn-glycero-3-phosphoglycerol (n-C12:0) transporter via facilitated diffusion (periplasm)
   2-Acyl-sn-glycero-3-phosphoglycerol (n-C12:0) [periplasm] => 2-Acyl-sn-glycero-3-phosphoglycerol (n-C12:0) [cytosol]

7. 2-Acyl-sn-glycero-3-phosphoglycerol (n-C14:0) transporter via facilitated diffusion (periplasm)
   2-Acyl-sn-glycero-3-phosphoglycerol (n-C14:0) [periplasm] => 2-Acyl-sn-glycero-3-phosphoglycerol (n-C14:0) [cytosol]

8. 2-Acyl-sn-glycero-3-phosphoglycerol (n-C14:1) transporter via facilitated diffusion (periplasm)
   2-Acyl-sn-glycero-3-phosphoglycerol (n-C14:1) [periplasm] => 2-Acyl-sn-glycero-3-phosphoglycerol (n-C14:1) [cytosol]

9. 2-Acyl-sn-glycero-3-phosphoglycerol (n-C16:0) transporter via facilitated diffusion (periplasm)
   2-Acyl-sn-glycero-3-phosphoglycerol (n-C16:0) [periplasm] => 2-Acyl-sn-glycero-3-phosphoglycerol (n-C16:0) [cytosol]

10. 2-Acyl-sn-glycero-3-phosphoglycerol (n-C18:0) transporter via facilitated diffusion (periplasm)
   2-Acyl-sn-glycero-3-phosphoglycerol (n-C18:0) [periplasm] => 2-Acyl-sn-glycero-3-phosphoglycerol (n-C18:0) [cytosol]

11. 2-Acyl-sn-glycero-3-phosphoglycerol (n-C18:1) transporter via facilitated diffusion (periplasm)
   2-Acyl-sn-glycero-3-phosphoglycerol (n-C18:1) [periplasm] => 2-Acyl-sn-glycero-3-phosphoglycerol (n-C18:1) [cytosol]

12. D Glycerate 2 phosphate phosphate antiporter periplasm
   Phosphate [cytosol] + D-Glycerate 2-phosphate [periplasm] => D-Glycerate 2-phosphate [cytosol] + Phosphate [periplasm]

13. H+/Isovalerate symport (periplasm)
   H+ [periplasm] + 3-Methylbutanoic acid [periplasm] => H+ [cytosol] + 3-Methylbutanoic acid [cytosol]
   Genes: WP_044406386.1

14. Na+/Isovalerate symport (periplasm)
   Sodium [periplasm] + 3-Methylbutanoic acid [periplasm] => Sodium [cytosol] + 3-Methylbutanoic acid [cytosol]
   Genes: WP_044406386.1

15. 3 Phospho D glycerate phosphate antiporter periplasm
   Phosphate [cytosol] + 3-Phospho-D-glycerate [periplasm] => 3-Phospho-D-glycerate [cytosol] + Phosphate [periplasm]

16. 4 hydroxyphenylacetate transport in via proton symport periplasm
   H+ [periplasm] + 4-Hydroxyphenylacetate [periplasm] => H+ [cytosol] + 4-Hydroxyphenylacetate [cytosol]

17. 4-hydroxy-L-threonine transport
   H+ [periplasm] + 4-Hydroxy-L-threonine [periplasm] <=> 4-Hydroxy-L-threonine [cytosol] + H+ [cytosol]

18. Cisaconitate transport periplasm
   Cis-Aconitate [periplasm] => Cis-Aconitate [cytosol]

19. Acetate reversible transport via proton symport (periplasm)
   Acetate [periplasm] + H+ [periplasm] <=> Acetate [cytosol] + H+ [cytosol]
   Genes: WP_044406386.1

20. Na+/Acetate symport (periplasm)
   Acetate [periplasm] + Sodium [periplasm] <=> Acetate [cytosol] + Sodium [cytosol]
   Genes: WP_044406386.1

21. D-alanyl-D-alanine (DalaDala) transport via ABC system (periplasm)
   ATP [cytosol] + H2O [cytosol] + D-Alanyl-D-alanine [periplasm] => ADP [cytosol] + D-Alanyl-D-alanine [cytosol] + H+ [cytosol] + Phosphate [cytosol]

22. L-aspartate transport in via proton symport (periplasm)
   L-Aspartate [periplasm] + H+ [periplasm] => L-Aspartate [cytosol] + H+ [cytosol]
   Genes: WP_044411607.1

23. Butyrate transport via proton symport, reversible (periplasm)
   Butyrate (n-C4:0) [periplasm] + H+ [periplasm] <=> Butyrate (n-C4:0) [cytosol] + H+ [cytosol]
   Genes: WP_044406386.1

24. Butyrate transport via sodium symport (periplasm)
   Butyrate (n-C4:0) [periplasm] + Sodium [periplasm] => Butyrate (n-C4:0) [cytosol] + Sodium [cytosol]
   Genes: WP_044406386.1

25. Calcium transport via ABC system (periplasm), EC 3.6.3.8
   ATP [cytosol] + H2O [cytosol] + Calcium [periplasm] => ADP [cytosol] + Calcium [cytosol] + H+ [cytosol] + Phosphate [cytosol]
   Genes: WP_044408854.1

26. L-Cysteinylglycine (Cys-Gly) transport via ABC system (periplasm)
   ATP [cytosol] + H2O [cytosol] + Cys-Gly [periplasm] => ADP [cytosol] + Cys-Gly [cytosol] + H+ [cytosol] + Phosphate [cytosol]

27. Choline transport via proton symport (periplasm)
   Choline [periplasm] + H+ [periplasm] => Choline [cytosol] + H+ [cytosol]
   Genes: WP_044414155.1

28. CO2 transporter via diffusion (periplasm)
   CO2 [periplasm] <=> CO2 [cytosol]
   Genes: none (spontaneous)

29. Cytosine transport in via proton symport (periplasm)
   Cytosine [periplasm] + H+ [periplasm] => Cytosine [cytosol] + H+ [cytosol]

30. D-alanine transport in via proton symport (periplasm)
   D-Alanine [periplasm] + H+ [periplasm] => D-Alanine [cytosol] + H+ [cytosol]

31. D-arabinose transport via proton antiport (periplasm)
   H+ [periplasm] + D Arabinose [cytosol] => H+ [cytosol] + D Arabinose [periplasm]

32. 1-deoxy-d-xyluose transport
   H+ [periplasm] + 1-deoxy-D-xylulose [periplasm] => 1-deoxy-D-xylulose [cytosol] + H+ [cytosol]

33. Ethanol reversible transport via diffusion (periplasm)
   Ethanol [periplasm] <=> Ethanol [cytosol]
   Genes: none (spontaneous)

34. Iron (II) transport via ABC system (GTP) (periplasm)
   GTP [cytosol] + H2O [cytosol] + Fe2+ [periplasm] => Fe2+ [cytosol] + GDP [cytosol] + H+ [cytosol] + Phosphate [cytosol]
   Genes: WP_044407755.1

35. Iron (III) transport via ABC system (GTP) (periplasm)
   GTP [cytosol] + H2O [cytosol] + Fe3+ [periplasm] => Fe3+ [cytosol] + GDP [cytosol] + H+ [cytosol] + Phosphate [cytosol]
   Genes: WP_044407755.1

36. Formamide transport
   Formamide [cytosol] <=> Formamide [periplasm]

37. Sn-glycerol-3-phosphoethanolamine transport via ABC system (periplasm)
   ATP [cytosol] + H2O [cytosol] + Sn-Glycero-3-phosphoethanolamine [periplasm] => ADP [cytosol] + Sn-Glycero-3-phosphoethanolamine [cytosol] + H+ [cytosol] + Phosphate [cytosol]

38. Sn-glycerol-3-phosphoglycerol transport via ABC system (periplasm)
   ATP [cytosol] + H2O [cytosol] + Glycerophosphoglycerol [periplasm] => ADP [cytosol] + Glycerophosphoglycerol [cytosol] + H+ [cytosol] + Phosphate [cytosol]

39. D-glucuronate transport via proton symport, reversible (periplasm)
   D-Glucuronate [periplasm] + H+ [periplasm] <=> D-Glucuronate [cytosol] + H+ [cytosol]

40. L-glutamate transport via proton symport, reversible (periplasm)
   L-Glutamate [periplasm] + H+ [periplasm] <=> L-Glutamate [cytosol] + H+ [cytosol]
   Genes: WP_044411607.1

41. Sn-Glycerol 3-phosphate transport via ABC system (periplasm), EC 3.6.3.20
   ATP [cytosol] + H2O [cytosol] + Glycerol 3-phosphate [periplasm] => ADP [cytosol] + Glycerol 3-phosphate [cytosol] + H+ [cytosol] + Phosphate [cytosol]

42. Glycolate transport via proton symport, reversible (periplasm)
   Glycolate [periplasm] + H+ [periplasm] <=> Glycolate [cytosol] + H+ [cytosol]

43. Glycolate transport via sodium symport (periplasm)
   Glycolate [periplasm] + Sodium [periplasm] => Glycolate [cytosol] + Sodium [cytosol]
   Genes: WP_044406386.1

44. Glycerol transport via channel (periplasm)
   Glycerol [cytosol] <=> Glycerol [periplasm]
   Genes: none (spontaneous)

45. Glutathione export via ABC system (cytoplasm to periplasm)
   ATP [cytosol] + Reduced glutathione [cytosol] + H2O [cytosol] => ADP [cytosol] + H+ [cytosol] + Phosphate [cytosol] + Reduced glutathione [periplasm]

46. H2O transport via diffusion (periplasm)
   H2O [periplasm] <=> H2O [cytosol]
   Genes: none (spontaneous)

47. Hydrogen transport diffusion (periplasm)
   H2 [periplasm] <=> H2 [cytosol]
   Genes: none (spontaneous)

48. ICITt kt
   H+ [periplasm] + Isocitrate [periplasm] <=> H+ [cytosol] + Isocitrate [cytosol]

49. KDO(2)-lipid IV A transport via ABC system (periplasm)
   ATP [cytosol] + H2O [cytosol] + KDO(2)-lipid IV(A) [cytosol] => ADP [cytosol] + H+ [cytosol] + Phosphate [cytosol] + KDO(2)-lipid IV(A) [periplasm]
   Genes: WP_044409803.1 or WP_083944904.1

50. Methanol reversible transport via diffusion (periplasm)
   Methanol [periplasm] <=> Methanol [cytosol]
   Genes: none (spontaneous)

51. Nitrate transport in via proton symport (periplasm)
   H+ [periplasm] + Nitrate [periplasm] => H+ [cytosol] + Nitrate [cytosol]

52. Oxaloacetate transport via proton symport 2 H  periplasm
   2 H+ [periplasm] + Oxaloacetate [periplasm] => 2 H+ [cytosol] + Oxaloacetate [cytosol]

53. Oxalate:Formate antiporter (periplasm)
   Formate [cytosol] + Oxalate [periplasm] <=> Oxalate [cytosol] + Formate [periplasm]

54. Phosphatidate transport via ABC system (n-C12:0, periplasm)
   ATP [cytosol] + H2O [cytosol] + 1,2-didodecanoyl-sn-glycerol 3-phosphate [cytosol] => ADP [cytosol] + H+ [cytosol] + Phosphate [cytosol] + 1,2-didodecanoyl-sn-glycerol 3-phosphate [periplasm]
   Genes: WP_044409803.1 or WP_083944904.1

55. Phosphatidate transport via ABC system (n-C14:0, periplasm)
   ATP [cytosol] + H2O [cytosol] + 1,2-ditetradecanoyl-sn-glycerol 3-phosphate [cytosol] => ADP [cytosol] + H+ [cytosol] + Phosphate [cytosol] + 1,2-ditetradecanoyl-sn-glycerol 3-phosphate [periplasm]
   Genes: WP_044409803.1 or WP_083944904.1

56. Phosphatidate transport via ABC system (n-C14:1, periplasm)
   ATP [cytosol] + H2O [cytosol] + 1,2-ditetradec-7-enoyl-sn-glycerol 3-phosphate [cytosol] => ADP [cytosol] + H+ [cytosol] + Phosphate [cytosol] + 1,2-ditetradec-7-enoyl-sn-glycerol 3-phosphate [periplasm]
   Genes: WP_044409803.1 or WP_083944904.1

57. Phosphatidate transport via ABC system (n-C16:0, periplasm)
   ATP [cytosol] + H2O [cytosol] + 1,2-dihexadecanoyl-sn-glycerol 3-phosphate [cytosol] => ADP [cytosol] + H+ [cytosol] + Phosphate [cytosol] + 1,2-dihexadecanoyl-sn-glycerol 3-phosphate [periplasm]
   Genes: WP_044409803.1 or WP_083944904.1

58. Phosphatidate transport via ABC system (n-C16:1, periplasm)
   ATP [cytosol] + H2O [cytosol] + 1,2-dihexadec-9-enoyl-sn-glycerol 3-phosphate [cytosol] => ADP [cytosol] + H+ [cytosol] + Phosphate [cytosol] + 1,2-dihexadec-9-enoyl-sn-glycerol 3-phosphate [periplasm]
   Genes: WP_044409803.1 or WP_083944904.1

59. Phosphatidate transport via ABC system (n-C18:0, periplasm)
   ATP [cytosol] + H2O [cytosol] + 1,2-dioctadecanoyl-sn-glycerol 3-phosphate [cytosol] => ADP [cytosol] + H+ [cytosol] + Phosphate [cytosol] + 1,2-dioctadecanoyl-sn-glycerol 3-phosphate [periplasm]
   Genes: WP_044409803.1 or WP_083944904.1

60. Phosphatidate transport via ABC system (n-C18:1, periplasm)
   ATP [cytosol] + H2O [cytosol] + 1,2-dioctadec-11-enoyl-sn-glycerol 3-phosphate [cytosol] => ADP [cytosol] + H+ [cytosol] + Phosphate [cytosol] + 1,2-dioctadec-11-enoyl-sn-glycerol 3-phosphate [periplasm]
   Genes: WP_044409803.1 or WP_083944904.1

61. Phenylacetic acid transport via sodium symport MSF
   Sodium [periplasm] + Phenylacetic acid [periplasm] <=> Sodium [cytosol] + Phenylacetic acid [cytosol]

62. Phosphatidylethanolamine transport via ABC system (n-C12:0, periplasm)
   ATP [cytosol] + H2O [cytosol] + Phosphatidylethanolamine (didodecanoyl, n-C12:0) [cytosol] => ADP [cytosol] + H+ [cytosol] + Phosphate [cytosol] + Phosphatidylethanolamine (didodecanoyl, n-C12:0) [periplasm]
   Genes: WP_044409803.1 or WP_083944904.1

63. Phosphatidylethanolamine transport via ABC system (n-C14:0, periplasm)
   ATP [cytosol] + H2O [cytosol] + Phosphatidylethanolamine (ditetradecanoyl, n-C14:0) [cytosol] => ADP [cytosol] + H+ [cytosol] + Phosphate [cytosol] + Phosphatidylethanolamine (ditetradecanoyl, n-C14:0) [periplasm]
   Genes: WP_044409803.1 or WP_083944904.1

64. Phosphatidylethanolamine transport via ABC system (n-C14:1, periplasm)
   ATP [cytosol] + H2O [cytosol] + Phosphatidylethanolamine (ditetradec-7-enoyl, n-C14:1) [cytosol] => ADP [cytosol] + H+ [cytosol] + Phosphate [cytosol] + Phosphatidylethanolamine (ditetradec-7-enoyl, n-C14:1) [periplasm]
   Genes: WP_044409803.1 or WP_083944904.1

65. Phosphatidylethanolamine transport via ABC system (n-C16:0, periplasm)
   ATP [cytosol] + H2O [cytosol] + Phosphatidylethanolamine (dihexadecanoyl, n-C16:0) [cytosol] => ADP [cytosol] + H+ [cytosol] + Phosphate [cytosol] + Phosphatidylethanolamine (dihexadecanoyl, n-C16:0) [periplasm]
   Genes: WP_044409803.1 or WP_083944904.1

66. Phosphatidylethanolamine transport via ABC system (n-C16:1, periplasm)
   ATP [cytosol] + H2O [cytosol] + Phosphatidylethanolamine (dihexadec-9enoyl, n-C16:1) [cytosol] => ADP [cytosol] + H+ [cytosol] + Phosphate [cytosol] + Phosphatidylethanolamine (dihexadec-9enoyl, n-C16:1) [periplasm]
   Genes: WP_044409803.1 or WP_083944904.1

67. Phosphatidylethanolamine transport via ABC system (n-C18:0, periplasm)
   ATP [cytosol] + H2O [cytosol] + Phosphatidylethanolamine (dioctadecanoyl, n-C18:0) [cytosol] => ADP [cytosol] + H+ [cytosol] + Phosphate [cytosol] + Phosphatidylethanolamine (dioctadecanoyl, n-C18:0) [periplasm]
   Genes: WP_044409803.1 or WP_083944904.1

68. Phosphatidylethanolamine transport via ABC system (n-C18:1, periplasm)
   ATP [cytosol] + H2O [cytosol] + Phosphatidylethanolamine (dioctadec-11-enoyl, n-C18:1) [cytosol] => ADP [cytosol] + H+ [cytosol] + Phosphate [cytosol] + Phosphatidylethanolamine (dioctadec-11-enoyl, n-C18:1) [periplasm]
   Genes: WP_044409803.1 or WP_083944904.1

69. Phosphatidylglycerol transport via ABC system (n-C12:0, periplasm)
   ATP [cytosol] + H2O [cytosol] + Phosphatidylglycerol (didodecanoyl, n-C12:0) [cytosol] => ADP [cytosol] + H+ [cytosol] + Phosphate [cytosol] + Phosphatidylglycerol (didodecanoyl, n-C12:0) [periplasm]
   Genes: WP_044409803.1 or WP_083944904.1

70. Phosphatidylglycerol transport via ABC system (n-C14:0, periplasm)
   ATP [cytosol] + H2O [cytosol] + Phosphatidylglycerol (ditetradecanoyl, n-C14:0) [cytosol] => ADP [cytosol] + H+ [cytosol] + Phosphate [cytosol] + Phosphatidylglycerol (ditetradecanoyl, n-C14:0) [periplasm]
   Genes: WP_044409803.1 or WP_083944904.1

71. Phosphatidylglycerol transport via ABC system (n-C14:1, periplasm)
   ATP [cytosol] + H2O [cytosol] + Phosphatidylglycerol (ditetradec-7-enoyl, n-C14:1) [cytosol] => ADP [cytosol] + H+ [cytosol] + Phosphate [cytosol] + Phosphatidylglycerol (ditetradec-7-enoyl, n-C14:1) [periplasm]
   Genes: WP_044409803.1 or WP_083944904.1

72. Phosphatidylglycerol transport via ABC system (n-C16:0, periplasm)
   ATP [cytosol] + H2O [cytosol] + Phosphatidylglycerol (dihexadecanoyl, n-C16:0) [cytosol] => ADP [cytosol] + H+ [cytosol] + Phosphate [cytosol] + Phosphatidylglycerol (dihexadecanoyl, n-C16:0) [periplasm]
   Genes: WP_044409803.1 or WP_083944904.1

73. Phosphatidylglycerol transport via ABC system (n-C16:1, periplasm)
   ATP [cytosol] + H2O [cytosol] + Phosphatidylglycerol (dihexadec-9-enoyl, n-C16:1) [cytosol] => ADP [cytosol] + H+ [cytosol] + Phosphate [cytosol] + Phosphatidylglycerol (dihexadec-9-enoyl, n-C16:1) [periplasm]
   Genes: WP_044409803.1 or WP_083944904.1

74. Phosphatidylglycerol transport via ABC system (n-C18:0, periplasm)
   ATP [cytosol] + H2O [cytosol] + Phosphatidylglycerol (dioctadecanoyl, n-C18:0) [cytosol] => ADP [cytosol] + H+ [cytosol] + Phosphate [cytosol] + Phosphatidylglycerol (dioctadecanoyl, n-C18:0) [periplasm]
   Genes: WP_044409803.1 or WP_083944904.1

75. Phosphatidylglycerol transport via ABC system (n-C18:1, periplasm)
   ATP [cytosol] + H2O [cytosol] + Phosphatidylglycerol (dioctadec-11-enoyl, n-C18:1) [cytosol] => ADP [cytosol] + H+ [cytosol] + Phosphate [cytosol] + Phosphatidylglycerol (dioctadec-11-enoyl, n-C18:1) [periplasm]
   Genes: WP_044409803.1 or WP_083944904.1

76. Phosphatidylglycerophosphate transport via ABC system (n-C12:0, periplasm)
   ATP [cytosol] + H2O [cytosol] + Phosphatidylglycerophosphate (didodecanoyl, n-C12:0) [cytosol] => ADP [cytosol] + H+ [cytosol] + Phosphate [cytosol] + Phosphatidylglycerophosphate (didodecanoyl, n-C12:0) [periplasm]
   Genes: WP_044409803.1 or WP_083944904.1

77. Phosphatidylglycerophosphate transport via ABC system (n-C14:0, periplasm)
   ATP [cytosol] + H2O [cytosol] + Phosphatidylglycerophosphate (ditetradecanoyl, n-C14:0) [cytosol] => ADP [cytosol] + H+ [cytosol] + Phosphate [cytosol] + Phosphatidylglycerophosphate (ditetradecanoyl, n-C14:0) [periplasm]
   Genes: WP_044409803.1 or WP_083944904.1

78. Phosphatidylglycerophosphate transport via ABC system (n-C14:1, periplasm)
   ATP [cytosol] + H2O [cytosol] + Phosphatidylglycerophosphate (ditetradec-7-enoyl, n-C14:1) [cytosol] => ADP [cytosol] + H+ [cytosol] + Phosphate [cytosol] + Phosphatidylglycerophosphate (ditetradec-7-enoyl, n-C14:1) [periplasm]
   Genes: WP_044409803.1 or WP_083944904.1

79. Phosphatidylglycerophosphate transport via ABC system (n-C16:0, periplasm)
   ATP [cytosol] + H2O [cytosol] + Phosphatidylglycerophosphate (dihexadecanoyl, n-C16:0) [cytosol] => ADP [cytosol] + H+ [cytosol] + Phosphate [cytosol] + Phosphatidylglycerophosphate (dihexadecanoyl, n-C16:0) [periplasm]
   Genes: WP_044409803.1 or WP_083944904.1

80. Phosphatidylglycerophosphate transport via ABC system (n-C16:1, periplasm)
   ATP [cytosol] + H2O [cytosol] + Phosphatidylglycerophosphate (dihexadec-9-enoyl, n-C16:1) [cytosol] => ADP [cytosol] + H+ [cytosol] + Phosphate [cytosol] + Phosphatidylglycerophosphate (dihexadec-9-enoyl, n-C16:1) [periplasm]
   Genes: WP_044409803.1 or WP_083944904.1

81. Phosphatidylglycerophosphate transport via ABC system (n-C18:0, periplasm)
   ATP [cytosol] + H2O [cytosol] + Phosphatidylglycerophosphate (dioctadecanoyl, n-C18:0) [cytosol] => ADP [cytosol] + H+ [cytosol] + Phosphate [cytosol] + Phosphatidylglycerophosphate (dioctadecanoyl, n-C18:0) [periplasm]
   Genes: WP_044409803.1 or WP_083944904.1

82. Phosphatidylglycerophosphate transport via ABC system (n-C18:1, periplasm)
   ATP [cytosol] + H2O [cytosol] + Phosphatidylglycerophosphate (dioctadec-11-enoyl, n-C18:1) [cytosol] => ADP [cytosol] + H+ [cytosol] + Phosphate [cytosol] + Phosphatidylglycerophosphate (dioctadec-11-enoyl, n-C18:1) [periplasm]
   Genes: WP_044409803.1 or WP_083944904.1

83. Protoheme transport via ABC system (periplasm), EC 3.6.3.41
   ATP [cytosol] + H2O [cytosol] + Protoheme [cytosol] => ADP [cytosol] + H+ [cytosol] + Phosphate [cytosol] + Protoheme [periplasm]
   Genes: (WP_044407225.1 and WP_044407228.1 and WP_044409787.1) or (WP_052501441.1 and WP_052501442.1 and WP_052501443.1)

84. H+/Propionate symporter (periplasm)
   H+ [periplasm] + Propionate (n-C3:0) [periplasm] => H+ [cytosol] + Propionate (n-C3:0) [cytosol]
   Genes: WP_044406386.1

85. Na+/Propionate symporter (periplasm)
   Sodium [periplasm] + Propionate (n-C3:0) [periplasm] => Sodium [cytosol] + Propionate (n-C3:0) [cytosol]
   Genes: WP_044406386.1

86. L-Prolinylglycine (Pro-Gly) transport via ABC system (periplasm)
   ATP [cytosol] + H2O [cytosol] + L-Prolinylglycine [periplasm] => ADP [cytosol] + H+ [cytosol] + Phosphate [cytosol] + L-Prolinylglycine [cytosol]

87. Pyruvate reversible transport via proton symport (periplasm)
   H+ [periplasm] + Pyruvate [periplasm] <=> H+ [cytosol] + Pyruvate [cytosol]
   Genes: WP_044406386.1

88. Pyruvate transport via sodium symport
   Sodium [periplasm] + Pyruvate [periplasm] => Sodium [cytosol] + Pyruvate [cytosol]
   Genes: WP_044406386.1

89. Salmochelin S4 transport via ABC system periplasm
   ATP [cytosol] + H2O [cytosol] + Salmochelin-S4 [cytosol] => ADP [cytosol] + H+ [cytosol] + Phosphate [cytosol] + Salmochelin-S4 [periplasm]
   Genes: WP_052501633.1

90. Indole transport via proton symport, irreversible (periplasm)
   H+ [cytosol] + Indole [cytosol] => H+ [periplasm] + Indole [periplasm]
   Genes: WP_052501427.1 or (WP_044407834.1 and WP_044410671.1) or (WP_044407834.1 and WP_052501427.1) or (WP_044407834.1 and WP_052501427.1 and WP_083945045.1)

91. Indole transport via proton symport, reversible (periplasm)
   H+ [periplasm] + Indole [periplasm] <=> H+ [cytosol] + Indole [cytosol]

92. Melibiose transport in via symport (periplasm)
   H+ [periplasm] + Melibiose [periplasm] => H+ [cytosol] + Melibiose [cytosol]
   Genes: WP_044411791.1

93. Melibiose transport in via antiport (periplasm)
   Melibiose [cytosol] + H+ [periplasm] => H+ [cytosol] + Melibiose [periplasm]

Genes: WP_044406386.1, WP_044411607.1, WP_044408854.1, WP_044414155.1, WP_044407755.1, WP_052501427.1, WP_044407834.1, WP_044410671.1, WP_083945045.1, WP_044409803.1, WP_083944904.1, WP_044411791.1, WP_044407225.1, WP_044407228.1, WP_044409787.1, WP_052501441.1, WP_052501442.1, WP_052501443.1, WP_052501633.1